LPS core biosynthesis in Neorhizobium galegae bv. orientalis str. HAMBI 540

Class: Bacterial outer membrane biogenesis. Proteins placed by automatic annotation (unreviewed entries).

Member: lipid IVA 3-deoxy-D-manno-octulosonic acid transferase (EC 2.4.99.12). Genes: RG540_CH04420 (A0A068SKJ7)
  lipid IVA (E. coli) + CMP-3-deoxy-beta-D-manno-octulosonate = alpha-Kdo-(2->6)-lipid IVA (E. coli) + CMP + H(+) [RHEA:28066]
